Organism: Ananas comosus
Source: PlantRegMap
Method: promoter scan with the factor's binding motif, no further support

Genes with the motif in their promoter (217):
Aco013004, Aco001814, Aco028004, Aco009435, Aco024277, Aco031870, Aco013111, Aco023861, Aco003852, Aco031224, Aco001333, Aco011506, Aco023703, Aco012795, Aco010497, Aco017751, Aco007411, Aco024395, Aco013670, Aco008891, Aco005541, Aco028884, Aco022861, Aco016605, Aco008408,
Aco005917, Aco011797, Aco006451, Aco011761, Aco013595, Aco005270, Aco002681, Aco026169, Aco018557, Aco021781, Aco010013, Aco023248, Aco010283, Aco013644, Aco009363, Aco025938, Aco011749, Aco006215, Aco004012, Aco021965, Aco016480, Aco016702, Aco010217, Aco020044, Aco005645,
Aco008541, Aco008321, Aco031141, Aco004211, Aco027462, Aco029793, Aco012884, Aco018917, Aco014392, Aco027378, Aco006041, Aco006054, Aco011428, Aco012957, Aco004947, Aco001422, Aco014676, Aco023544, Aco009117, Aco003293, Aco019962, Aco009164, Aco011565, Aco029528, Aco016848,
Aco002568, Aco011182, Aco003081, Aco012017, Aco016712, Aco029907, Aco014457, Aco022106, Aco005004, Aco017666, Aco003377, Aco000828, Aco017351, Aco014353, Aco027415, Aco011950, Aco001659, Aco023430, Aco029869, Aco001150, Aco000466, Aco017960, Aco015308, Aco023093, Aco012057,
Aco026357, Aco001450, Aco019583, Aco018023, Aco006031, Aco002644, Aco022168, Aco026688, Aco001226, Aco019353, Aco007227, Aco009122, Aco000924, Aco020093, Aco027186, Aco014355, Aco029937, Aco012484, Aco031519, Aco018580, Aco014010, Aco001648, Aco019125, Aco025888, Aco012185,
Aco006365, Aco009288, Aco031825, Aco007116, Aco012176, Aco000009, Aco024860, Aco017979, Aco012609, Aco025913, Aco027478, Aco023930, Aco020211, Aco027009, Aco014096, Aco003540, Aco002445, Aco031804, Aco010544, Aco005389, Aco019836, Aco016663, Aco015900, Aco005442, Aco004392,
Aco007541, Aco008172, Aco008804, Aco029188, Aco001178, Aco030319, Aco017115, Aco002934, Aco011515, Aco004752, Aco030588, Aco000933, Aco005305, Aco009714, Aco018436, Aco006635, Aco015137, Aco003282, Aco017428, Aco022985, Aco018051, Aco014741, Aco011034, Aco023292, Aco004729,
Aco003405, Aco028430, Aco003642, Aco012919, Aco030354, Aco029657, Aco002965, Aco018673, Aco005682, Aco030241, Aco019564, Aco015505, Aco015541, Aco011907, Aco002358, Aco002569, Aco016703, Aco001253, Aco016608, Aco024039, Aco021549, Aco006982, Aco015781, Aco020097, Aco028235,
Aco013493, Aco029871, Aco025163, Aco019470, Aco030727, Aco004323, Aco001177, Aco002302, Aco031170, Aco027533, Aco031123, Aco008854, Aco016799, Aco003486, Aco017787, Aco018693, Aco021596

Regulon: Aco011148 targets
